Regulon: Araip.WZG9Z targets
Species: Arachis ipaensis
Database: PlantRegMap
Method: promoter motif matches that lie in conserved elements or pass the FunTFBS conservation filter

Targets with a functional binding site (FunTFBS) (12):
Araip.43M64 Araip.43TDN Araip.CK1WK Araip.E5RNZ Araip.EBI08 Araip.JFP77 Araip.QD7D7 Araip.R9908 Araip.S3J3P Araip.V8CI3 Araip.WB0AG Araip.XF60E

Targets with a motif in a conserved element (163):
Araip.031VP, Araip.08M0G, Araip.08Z17, Araip.09SBJ, Araip.0H7AK, Araip.0Y0MB, Araip.10YD3, Araip.14HTV, Araip.15SC2, Araip.1897A, Araip.25ZCW, Araip.26T6F, Araip.2ES8K, Araip.2Z47W, Araip.38LZ0, Araip.39Y6W, Araip.3GS7S, Araip.3S1LU, Araip.424J8, Araip.441P7, Araip.4R4C1, Araip.50ZWA, Araip.543RJ, Araip.5F043, Araip.5T5QV,
Araip.5U5QN, Araip.61K0F, Araip.6A58T, Araip.6IE3Z, Araip.6WG88, Araip.74S1F, Araip.74VZ1, Araip.7FF6A, Araip.7JC4X, Araip.7L5D1, Araip.7P43X, Araip.7XP2T, Araip.84WZ8, Araip.8AW0A, Araip.930A9, Araip.94H7R, Araip.95792, Araip.95AZZ, Araip.9PA7U, Araip.9PC2H, Araip.A4LJQ, Araip.A7CA7, Araip.AHD7P, Araip.AID58, Araip.AZ7G0,
Araip.B2L2C, Araip.B2X3C, Araip.C5T09, Araip.CE9BB, Araip.CGS3M, Araip.CK179, Araip.CU0N9, Araip.CXD1I, Araip.D5298, Araip.D8U3T, Araip.DGU7J, Araip.DK7VL, Araip.E6Q2M, Araip.E9ALR, Araip.E9NQ0, Araip.F4A5I, Araip.FI70A, Araip.FK103, Araip.FV4ZU, Araip.FZ51R, Araip.GE7ZX, Araip.GPN3I, Araip.H14U9, Araip.H3T69, Araip.HA4J2,
Araip.HL1JU, Araip.IE2J1, Araip.IL0KC, Araip.J123M, Araip.J6B0X, Araip.JG1MS, Araip.JNQ72, Araip.JRC5H, Araip.JUX1M, Araip.JYL2X, Araip.K41MI, Araip.K5S58, Araip.K8NYK, Araip.K8ZTL, Araip.KFE0V, Araip.KW77P, Araip.L0LZX, Araip.L8C4N, Araip.LDU0G, Araip.LZ05E, Araip.LZ2EM, Araip.M6MIV, Araip.MJ580, Araip.MK3DD, Araip.N1S1J,
Araip.N2CZD, Araip.NH4AA, Araip.NK3HL, Araip.NQ4GG, Araip.NR5B5, Araip.P9UJB, Araip.PE92M, Araip.PF1R4, Araip.Q0KPF, Araip.Q5FBC, Araip.Q8RZ8, Araip.QIX9L, Araip.QJS9B, Araip.QKC0U, Araip.QN6BT, Araip.QUV60, Araip.QV4WV, Araip.QY1I3, Araip.R5FYB, Araip.RP0ET, Araip.RRM92, Araip.S2ICC, Araip.S32DX, Araip.S36EU, Araip.S5XMZ,
Araip.S7GMF, Araip.SD9JV, Araip.SDL5P, Araip.STV39, Araip.T2BAX, Araip.T484U, Araip.TW0D4, Araip.TXT1L, Araip.UAQ6C, Araip.UI6VF, Araip.UN6YJ, Araip.UZ085, Araip.V5D91, Araip.VB46U, Araip.VHE1B, Araip.VI4I7, Araip.VTT1P, Araip.W1EIB, Araip.WIJ8E, Araip.WM4R3, Araip.WN9LS, Araip.WS5LT, Araip.X0F2S, Araip.X394B, Araip.X4PFH,
Araip.X7V31, Araip.XB206, Araip.XPA3R, Araip.XSW4F, Araip.XT5HV, Araip.XX37D, Araip.Y9N48, Araip.YX1UI, Araip.Z28N2, Araip.Z65SS, Araip.ZBV71, Araip.ZH461, Araip.ZR2PW
